Tyrosine metabolism - Haemophilus pittmaniae
KEGG pathway hpit00350
Organism: Haemophilus pittmaniae (Prokaryotes > Bacteria > other Gammaproteobacteria > Haemophilus)
The steps and any description are KEGG's general ones. This genome's genes are matched to them by orthology.
Class: Metabolism > Amino acid metabolism

## Reactions
* L-Tyrosine <=> 3-(4-Hydroxyphenyl)pyruvate. L-Tyrosine + 2-Oxoglutarate <=> 3-(4-Hydroxyphenyl)pyruvate + L-Glutamate (R00734, EC 2.6.1.1, 2.6.1.9). Catalysed by aspartate aminotransferase: aspC (NCTC13334_01562); histidinol-phosphate aminotransferase: hisC (NCTC13334_01123), hisC2 (NCTC13334_01965).
* 3,4-Dihydroxyphenylethyleneglycol <=> 3,4-Dihydroxymandelaldehyde. 3,4-Dihydroxyphenylethyleneglycol + NAD+ <=> 3,4-Dihydroxymandelaldehyde + NADH + H+ (R04880, EC 1.1.1.1). Catalysed by acetaldehyde dehydrogenase / alcohol dehydrogenase: adhE (NCTC13334_01264).
